Glutathione metabolism in Crocosphaera chwakensis CCY0110

Class: Sulfur metabolism. Proteins placed by automatic annotation (unreviewed entries).

Member: gamma-glutamyltransferase (EC 2.3.2.2); glutathione gamma-glutamate hydrolase (EC 3.4.19.13). Genes: CY0110_07474 (A3INY0)
  an N-terminal (5-L-glutamyl)-[peptide] + an alpha-amino acid = 5-L-glutamyl amino acid + an N-terminal L-alpha-aminoacyl-[peptide] [RHEA:23904]
  an S-substituted glutathione + H2O = an S-substituted L-cysteinylglycine + L-glutamate [RHEA:59468]
  glutathione + H2O = L-cysteinylglycine + L-glutamate [RHEA:28807]
Member: glutathione gamma-glutamate hydrolase (EC 3.4.19.13); gamma-glutamyltransferase (EC 2.3.2.2). Genes: CY0110_01804 (A3ILW4)
  glutathione + H2O = L-cysteinylglycine + L-glutamate [RHEA:28807]
  an S-substituted glutathione + H2O = an S-substituted L-cysteinylglycine + L-glutamate [RHEA:59468]
  an N-terminal (5-L-glutamyl)-[peptide] + an alpha-amino acid = 5-L-glutamyl amino acid + an N-terminal L-alpha-aminoacyl-[peptide] [RHEA:23904]
